Organism: Actinophytocola xinjiangensis. Proteins placed by automatic annotation (unreviewed entries).

Sub-pathway: phenylpyruvate from prephenate
Step 1 of 1: prephenate dehydratase (EC 4.2.1.51). Genes: pheA (BLA60_27350, A0A7Z0WHZ8)
  prephenate + H(+) = 3-phenylpyruvate + CO2 + H2O [RHEA:21648]

Pathway: L-phenylalanine biosynthesis (amino-acid biosynthesis) in Actinophytocola xinjiangensis.
